Beta-ketoadipate pathway in Achromobacter pulmonis

Class: Aromatic compound metabolism. Proteins placed by automatic annotation (unreviewed entries).

Sub-pathway: 5-oxo-4,5-dihydro-2-furylacetate from catechol
Step 3 of 3: muconolactone Delta-isomerase (EC 5.3.3.4). Genes: catC (C1I89_28735, A0A2N8KA98), catC (LMG26788_03429, A0A6S7DSD4)
  (S)-muconolactone = (4,5-dihydro-5-oxofuran-2-yl)-acetate [RHEA:12348]
